L-tryptophan biosynthesis in Spirosoma sordidisoli

Class: Amino-acid biosynthesis. Proteins placed by automatic annotation (unreviewed entries).

Sub-pathway: L-tryptophan from chorismate
Step 2 of 5: anthranilate phosphoribosyltransferase (EC 2.4.2.18). Genes: trpD (EQG79_18270, A0A4Q2UKY2)
  N-(5-phospho-beta-D-ribosyl)anthranilate + diphosphate = 5-phospho-alpha-D-ribose 1-diphosphate + anthranilate [RHEA:11768]
Step 3 of 5: phosphoribosylanthranilate isomerase (EC 5.3.1.24). Genes: trpF (EQG79_20550, A0A4Q2ULZ5), trpF (EQG79_18260, A0A4Q2UND6), EQG79_02700 (A0A4Q2UNS7)
  N-(5-phospho-beta-D-ribosyl)anthranilate = 1-(2-carboxyphenylamino)-1-deoxy-D-ribulose 5-phosphate [RHEA:21540]
Step 4 of 5: indole-3-glycerol-phosphate synthase (EC 4.1.1.48). Genes: trpC (EQG79_18265, A0A4Q2ULD2)
  1-(2-carboxyphenylamino)-1-deoxy-D-ribulose 5-phosphate + H(+) = (1S,2R)-1-C-(indol-3-yl)glycerol 3-phosphate + CO2 + H2O [RHEA:23476]
Step 5 of 5: tryptophan synthase (EC 4.2.1.20). Genes: trpB (EQG79_18250, A0A4Q2UG71), trpA (EQG79_18245, A0A4Q2UGZ9), trpB (EQG79_03345, A0A4Q2UP32)
  (1S,2R)-1-C-(indol-3-yl)glycerol 3-phosphate + L-serine = D-glyceraldehyde 3-phosphate + L-tryptophan + H2O [RHEA:10532]
